A KEGG organism pathway
Organism: Enterococcus gallinarum (Prokaryotes > Bacteria > Bacilli > Enterococcus)
Projected from a reference pathway through KEGG orthologs, so not all of it need apply to this organism.

Reaction sequence 1:
Step 1: D-Glucose 1-phosphate => dTDP-glucose. dTTP + D-Glucose 1-phosphate <=> Diphosphate + dTDP-glucose (R02328, EC 2.7.7.24). Catalysed by glucose-1-phosphate thymidylyltransferase: rfbA (AL523_10675).
Step 2: dTDP-glucose => dTDP-4-oxo-6-deoxy-D-glucose. dTDP-glucose <=> dTDP-4-oxo-6-deoxy-D-glucose + H2O (R06513, EC 4.2.1.46). Catalysed by dTDP-glucose 4,6-dehydratase: rfbB (AL523_10685).
Step 3: dTDP-4-oxo-6-deoxy-D-glucose <=> dTDP-4-dehydro-beta-L-rhamnose (R06514, EC 5.1.3.13). Catalysed by dTDP-4-dehydrorhamnose 3,5-epimerase: rfbC (AL523_10680).
Step 4: dTDP-4-dehydro-beta-L-rhamnose => dTDP-L-rhamnose. dTDP-L-rhamnose + NADP+ <=> dTDP-4-dehydro-beta-L-rhamnose + NADPH + H+ (R02777, EC 1.1.1.133). Catalysed by dTDP-4-dehydrorhamnose reductase: rfbD (AL523_10690).

Reaction sequence 2:
Step 1: UDP-N-acetyl-alpha-D-glucosamine => UDP-2-acetamido-2,6-dideoxy-beta-L-arabino-hexos-4-ulose. UDP-N-acetyl-alpha-D-glucosamine <=> UDP-2-acetamido-2,6-dideoxy-beta-L-arabino-hexos-4-ulose + H2O (R09697, EC 4.2.1.115). Catalysed by UDP-N-acetylglucosamine 4,6-dehydratase: AL523_16085.
Step 2: UDP-2-acetamido-2,6-dideoxy-beta-L-arabino-hexos-4-ulose <=> UDP-2-acetamido-2,6-dideoxy-beta-L-lyxo-4-hexulose (R12553, EC 1.1.1.367). Catalysed by UDP-2-acetamido-2,6-beta-L-arabino-hexul-4-ose reductase: AL523_16080.
Step 3: UDP-2-acetamido-2,6-dideoxy-beta-L-lyxo-4-hexulose => UDP-2-acetamido-2,6-dideoxy-beta-L-talose. UDP-2-acetamido-2,6-dideoxy-beta-L-lyxo-4-hexulose + NADPH + H+ <=> UDP-2-acetamido-2,6-dideoxy-beta-L-talose + NADP+ (R12552, EC 1.1.1.367). Catalysed by UDP-2-acetamido-2,6-beta-L-arabino-hexul-4-ose reductase: AL523_16080.
Step 4: UDP-2-acetamido-2,6-dideoxy-beta-L-talose <=> UDP-N-acetyl-beta-L-fucosamine (R10676, EC 5.1.3.28). Catalysed by UDP-N-acetyl-L-fucosamine synthase: AL523_16075.

Reaction sequence 3:
Step 1: UDP-N-acetyl-alpha-D-glucosamine <=> UDP-N-acetyl-D-mannosamine (R00420, EC 5.1.3.14). Catalysed by UDP-N-acetylglucosamine 2-epimerase (non-hydrolysing): AL523_11950, AL523_07995.
Step 2: UDP-N-acetyl-D-mannosamine => UDP-N-acetyl-D-mannosaminouronate. UDP-N-acetyl-D-mannosamine + 2 NAD+ + H2O <=> UDP-N-acetyl-D-mannosaminouronate + 2 NADH + 2 H+ (R03317, EC 1.1.1.336). Catalysed by UDP-N-acetyl-D-mannosaminuronic acid dehydrogenase: AL523_07955.

Further reactions:
- UDP-N-acetyl-alpha-D-glucosamine => UDP-2-acetamido-4-dehydro-2,6-dideoxyglucose. UDP-N-acetyl-alpha-D-glucosamine <=> UDP-2-acetamido-4-dehydro-2,6-dideoxyglucose + H2O (R10266, EC 4.2.1.135). Catalysed by UDP-N-acetylglucosamine 4,6-dehydratase: AL523_16105.
- UDP-glucose => UDP-glucuronate. UDP-glucose + H2O + 2 NAD+ <=> UDP-glucuronate + 2 NADH + 2 H+ (R00286, EC 1.1.1.22). Catalysed by UDPglucose 6-dehydrogenase: AL523_10695.
- D-Glucose 1-phosphate <=> UDP-glucose. UTP + D-Glucose 1-phosphate <=> Diphosphate + UDP-glucose (R00289, EC 2.7.7.9). Catalysed by UTP--glucose-1-phosphate uridylyltransferase: galU (AL523_15130).
- N-Acetyl-alpha-D-glucosamine 1-phosphate => UDP-N-acetyl-alpha-D-glucosamine. UTP + N-Acetyl-alpha-D-glucosamine 1-phosphate <=> Diphosphate + UDP-N-acetyl-alpha-D-glucosamine (R00416, EC 2.7.7.23). Catalysed by bifunctional UDP-N-acetylglucosamine pyrophosphorylase / glucosamine-1-phosphate N-acetyltransferase: AL523_04720.

Other genes on the map:
- galE (AL523_10410): UDP-glucose 4-epimerase GalE [K01784; EC 5.1.3.2]
- glf (AL523_12020): UDP-galactopyranose mutase [K01854; EC 5.4.99.9]
- glf (AL523_00455): UDP-galactopyranose mutase [K01854; EC 5.4.99.9]
- manA (AL523_07110): mannose-6-phosphate isomerase, class I [K01809; EC 5.3.1.8]

Name of this pathway: O-Antigen nucleotide sugar biosynthesis - Enterococcus gallinarum
KEGG pathway ega00541
Class: Metabolism > Glycan biosynthesis and metabolism

Modules complete in this genome:
- dTDP-L-Rha biosynthesis, Glc-1P => dTDP-L-Rha (M00793)
- UDP-L-FucNAc biosynthesis, UDP-GlcNAc => UDP-L-FucNAc (M00923)
- UDP-ManNAcA biosynthesis, UDP-GlcNAc => UDP-ManNAcA (M01014)
